RNA biosynthesis > DNA-dependent RNA polymerase complexes > RNA polymerase V complex > subunit NRPE7
Cucumis sativus, MapMan bin assignment (MapMan store resource 536)

Identifier: 15.1.5.6
Parent bin: RNA biosynthesis > DNA-dependent RNA polymerase complexes > RNA polymerase V complex

Genes assigned to this bin (2):
- csav3_2g013070
- csav3_3g012620
